Peptidoglycan biosynthesis in Blastococcus haudaquaticus

Class: Cell wall biogenesis. Proteins placed by automatic annotation (unreviewed entries).

Member: D-alanine--D-alanine ligase (EC 6.3.2.4). Genes: ddl (SAMN06272739_0137, A0A286GBY7), ddl (SAMN06272739_1242, A0A286GJ20), ddl (SAMN06272739_1566, A0A286GQ51)
  2 D-alanine + ATP = D-alanyl-D-alanine + ADP + phosphate + H(+) [RHEA:11224]
Member: UDP-N-acetylmuramate dehydrogenase (EC 1.3.1.98). Genes: murB (SAMN06272739_0713, A0A286GFS3)
  UDP-N-acetyl-alpha-D-muramate + NADP(+) = UDP-N-acetyl-3-O-(1-carboxyvinyl)-alpha-D-glucosamine + NADPH + H(+) [RHEA:12248]
Member: UDP-N-acetylmuramoyl-L-alanine--D-glutamate ligase (EC 6.3.2.9); UDP-N-acetylmuramoyl-L-alanine--L-glutamate ligase (EC 6.3.2.53). Genes: murD2 (SAMN06272739_1794, A0A286GSQ3)
  UDP-N-acetyl-alpha-D-muramoyl-L-alanine + D-glutamate + ATP = UDP-N-acetyl-alpha-D-muramoyl-L-alanyl-D-glutamate + ADP + phosphate + H(+) [RHEA:16429]
  UDP-N-acetyl-alpha-D-muramoyl-L-alanine + L-glutamate + ATP = UDP-N-acetyl-alpha-D-muramoyl-L-alanyl-L-glutamate + ADP + phosphate + H(+) [RHEA:58816]
Member: UDP-N-acetylglucosamine 1-carboxyvinyltransferase (EC 2.5.1.7). Genes: murA (SAMN06272739_0231, A0A286GCJ6)
  phosphoenolpyruvate + UDP-N-acetyl-alpha-D-glucosamine = UDP-N-acetyl-3-O-(1-carboxyvinyl)-alpha-D-glucosamine + phosphate [RHEA:18681]
Member: UDP-N-acetylmuramate--L-alanine ligase (EC 6.3.2.8). Genes: murC (SAMN06272739_3734, A0A286H4Q6)
  UDP-N-acetyl-alpha-D-muramate + L-alanine + ATP = UDP-N-acetyl-alpha-D-muramoyl-L-alanine + ADP + phosphate + H(+) [RHEA:23372]
Member: UDP-N-acetylmuramoyl-L-alanyl-D-glutamate--2,6-diaminopimelate ligase (EC 6.3.2.13). Genes: murE (SAMN06272739_3739, A0A286H4Q1)
  UDP-N-acetyl-alpha-D-muramoyl-L-alanyl-D-glutamate + meso-2,6-diaminopimelate + ATP = UDP-N-acetyl-alpha-D-muramoyl-L-alanyl-gamma-D-glutamyl-meso-2,6-diaminopimelate + ADP + phosphate + H(+) [RHEA:23676]
Member: UDP-N-acetylmuramoyl-tripeptide--D-alanyl-D-alanine ligase (EC 6.3.2.10). Genes: murF (SAMN06272739_3738, A0A286H621)
  D-alanyl-D-alanine + UDP-N-acetyl-alpha-D-muramoyl-L-alanyl-gamma-D-glutamyl-meso-2,6-diaminopimelate + ATP = UDP-N-acetyl-alpha-D-muramoyl-L-alanyl-gamma-D-glutamyl-meso-2,6-diaminopimeloyl-D-alanyl-D-alanine + ADP + phosphate + H(+) [RHEA:28374]
Member: phospho-N-acetylmuramoyl-pentapeptide-transferase (EC 2.7.8.13). Genes: mraY (SAMN06272739_3737, A0A286H4Q8)
  UDP-N-acetyl-alpha-D-muramoyl-L-alanyl-gamma-D-glutamyl-meso-2,6-diaminopimeloyl-D-alanyl-D-alanine + di-trans,octa-cis-undecaprenyl phosphate = di-trans,octa-cis-undecaprenyl diphospho-N-acetyl-alpha-D-muramoyl-L-alanyl-D-glutamyl-meso-2,6-diaminopimeloyl-D-alanyl-D-alanine + UMP [RHEA:28386]
Member: undecaprenyldiphospho-muramoylpentapeptide beta-N-acetylglucosaminyltransferase (EC 2.4.1.227). Genes: murG (SAMN06272739_3735, A0A286H5P4)
  di-trans,octa-cis-undecaprenyl diphospho-N-acetyl-alpha-D-muramoyl-L-alanyl-D-glutamyl-meso-2,6-diaminopimeloyl-D-alanyl-D-alanine + UDP-N-acetyl-alpha-D-glucosamine = di-trans,octa-cis-undecaprenyl diphospho-[N-acetyl-alpha-D-glucosaminyl-(1->4)]-N-acetyl-alpha-D-muramoyl-L-alanyl-D-glutamyl-meso-2,6-diaminopimeloyl-D-alanyl-D-alanine + UDP + H(+) [RHEA:31227]
Member: UDP-N-acetyl-alpha-D-muramoyl-L-alanyl-L-glutamate epimerase (EC 5.1.1.23). Genes: murL (SAMN06272739_1793, A0A286GRN1)
  UDP-N-acetyl-alpha-D-muramoyl-L-alanyl-L-glutamate + ATP + H2O = UDP-N-acetyl-alpha-D-muramoyl-L-alanyl-D-glutamate + AMP + diphosphate + H(+) [RHEA:58812]
Other members. Genes: SAMN06272739_3589 (A0A286H3V6), SAMN06272739_3879 (A0A286H6F5)
